fzd3
Organism: Xenopus tropicalis

Ligands in cell-cell communication lists:
1. cthrc1: listed by ConnectomeDB2025; inferred from the human pair; PMID 18606138
2. myoc: listed by ConnectomeDB2025; inferred from the human pair; PMID 19188438
3. tsku (Tsukushi): listed by ConnectomeDB2025; inferred from the human pair; PMID 33790026
4. wnt1: listed by ConnectomeDB2025; inferred from the human pair; PMID 16116452
5. wnt2b: listed by ConnectomeDB2025; inferred from the human pair; PMID 39229119
6. wnt3a: listed by ConnectomeDB2025; inferred from the human pair; PMID 18212053
7. wnt5a: listed by ConnectomeDB2025; inferred from the human pair; PMID 39174501